Chorismate biosynthesis in Kocuria palustris PEL

Class: Metabolic intermediate biosynthesis. Proteins placed by automatic annotation (unreviewed entries).

Sub-pathway: chorismate from D-erythrose 4-phosphate and phosphoenolpyruvate
Step 1 of 7: 3-deoxy-7-phosphoheptulonate synthase (EC 2.5.1.54). Genes: C884_00399 (M2WD72)
  D-erythrose 4-phosphate + phosphoenolpyruvate + H2O = 7-phospho-2-dehydro-3-deoxy-D-arabino-heptonate + phosphate [RHEA:14717]
Step 2 of 7: 3-dehydroquinate synthase (EC 4.2.3.4). Genes: aroB (C884_00132, M2WH87)
  7-phospho-2-dehydro-3-deoxy-D-arabino-heptonate = 3-dehydroquinate + phosphate [RHEA:21968]
Step 3 of 7: 3-dehydroquinate dehydratase (EC 4.2.1.10). Genes: aroQ (C884_01812, M2YFF0)
  3-dehydroquinate = 3-dehydroshikimate + H2O [RHEA:21096]
Step 5 of 7: shikimate kinase (EC 2.7.1.71). Genes: aroK (C884_00133, M2XZ17)
  shikimate + ATP = 3-phosphoshikimate + ADP + H(+) [RHEA:13121]
Step 6 of 7: 3-phosphoshikimate 1-carboxyvinyltransferase (EC 2.5.1.19). Genes: aroA (C884_00821, M2XTA8)
  3-phosphoshikimate + phosphoenolpyruvate = 5-O-(1-carboxyvinyl)-3-phosphoshikimate + phosphate [RHEA:21256]
Step 7 of 7: chorismate synthase (EC 4.2.3.5). Genes: aroC (C884_00134, M2YHE8)
  5-O-(1-carboxyvinyl)-3-phosphoshikimate = chorismate + phosphate [RHEA:21020]
